L-valine degradation in Rhodococcus rhodnii LMG 5362

Class: Amino-acid degradation. Proteins placed by automatic annotation (unreviewed entries).

Member: 3-hydroxyisobutyrate dehydrogenase (EC 1.1.1.31). Genes: Rrhod_1669 (R7WSM6)
  3-hydroxy-2-methylpropanoate + NAD(+) = 2-methyl-3-oxopropanoate + NADH + H(+) [RHEA:17681]
